Pathway: Peroxisome - Candidatus Nucleicultrix amoebiphila
KEGG pathway naf04146
Organism: Candidatus Nucleicultrix amoebiphila (Prokaryotes > Bacteria > Alphaproteobacteria > Nucleicultrix)
Projected from a reference pathway through KEGG orthologs, so not all of it need apply to this organism.
Class: Cellular Processes > Transport and catabolism

Peroxisomes are essential organelles that play a key role in redox signalling and lipid homeostasis. They contribute to many crucial metabolic processes such as fatty acid oxidation, biosynthesis of ether lipids and free radical detoxification. The biogenesis of peroxisomes starts with the early peroxins PEX3, PEX16 and PEX19 and proceeds via several steps. The import of membrane proteins into peroxisomes needs PEX19 for recognition, targeting and insertion via docking at PEX3. Matrix proteins in the cytosol are recognized by peroxisomal targeting signals (PTS) and transported to the docking complex at the peroxisomal membrane. Peroxisomes' deficiencies lead to severe and often fatal inherited peroxisomal disorders (PD). PDs are usually classified in two groups. The first group is disorders of peroxisome biogenesis which include Zellweger syndrome, and the second group is single peroxisomal enzyme deficiencies.

Genes:
GQ61_01400: AMP-dependent synthetase [K01897; EC 6.2.1.3]
GQ61_04800: isocitrate dehydrogenase [K00031; EC 1.1.1.42]
GQ61_07525: superoxide dismutase [K04564; EC 1.15.1.1]
